AGORA2 Streptococcus sp 2 1 36FAA: NAD metabolism
Organism: Streptococcus sp 2 1 36FAA
11 reactions and 9 genes.

- ATP + NAD+ → ADP + H+ + NADP+ in the cytosol. NAD Kinase (EC 2.7.1.23), encoded by 469609.3.peg.1193.
- dTTP + NAD+ → dTDP + H+ + NADP+ in the cytosol. NAD kinase (dTTP) (EC 2.7.1.23), encoded by 469609.3.peg.1193.
- ATP + H+ + NMN → NAD+ + Diphosphate in the cytosol. nicotinamide-nucleotide adenylyltransferase (EC 2.7.7.1, 2.7.7.18), encoded by 469609.3.peg.1969.
- ADP + H+ + NMN → ATP + N-Ribosylnicotinamide in the cytosol. NMN phosphatase (EC 3.1.3.2), encoded by 469609.3.peg.1969.
- phosphate + N-Ribosylnicotinamide ⇌ H+ + Nicotinamide + alpha-D-Ribose 1-phosphate in the cytosol. Purine-Nucleoside Phosphorylase (EC 2.4.2.-, 2.4.2.1), encoded by 469609.3.peg.1228 and 469609.3.peg.1231.
- H2O + Nicotinamide → Nicotinate + Ammonium in the cytosol. nicotinamidase (EC 3.5.1.19), encoded by 469609.3.peg.441.
- H+ + Nicotinate + 5-Phospho-alpha-D-ribose 1-diphosphate → Nicotinate D-ribonucleotide + Diphosphate in the cytosol. NAPRTase (EC 2.4.2.11), encoded by 469609.3.peg.579.
- ATP + H+ + Nicotinate D-ribonucleotide → Deamino-NAD+ + Diphosphate in the cytosol. Nicotinate-Nucleotide Adenylyltransferase (EC 2.7.7.1, 2.7.7.18), encoded by 469609.3.455.peg.
- ATP + Deamino-NAD+ + Ammonium → AMP + H+ + NAD+ + Diphosphate in the cytosol. NAD synthase (nh3) (EC 6.3.1.5, 6.3.5.1), encoded by 469609.3.580.peg.
- H2O + Nicotinate D-ribonucleotide → Nicotinate D-ribonucleoside + phosphate in the cytosol. Nicotinate D-Ribonucleotide Phosphohydrolase (EC 3.1.3.-, 3.1.3.5), encoded by 469609.3.peg.1214.
- H+ + Nicotinate + alpha-D-Ribose 1-phosphate ⇌ Nicotinate D-ribonucleoside + phosphate in the cytosol. nucleotide phosphatase (EC 2.4.2.1), encoded by 469609.3.peg.1228 and 469609.3.peg.1231.

Genes: 469609.3.peg.1193, 469609.3.580.peg, 469609.3.peg.579, 469609.3.peg.1969, 469609.3.peg.441, 469609.3.455.peg, 469609.3.peg.1228, 469609.3.peg.1231, 469609.3.peg.1214